MapMan bin: Chromatin organisation > histone modifications > histone deacetylation > SIR2 histone deacetylase
Species: Chondrus crispus
Database: MapMan bin assignment (Mercator4 X4, Ensembl Plants 39)
Identifier: 12.3.2.3
Parent bin: Chromatin organisation > histone modifications > histone deacetylation

Genes assigned to this bin (2):
- CHC_T00004236001 (hypothetical protein)
- CHC_T00003572001 (hypothetical protein)
